L-kynurenine degradation in Croceibacterium soli

Class: Amino-acid degradation. Proteins placed by automatic annotation (unreviewed entries).

Sub-pathway: L-alanine and anthranilate from L-kynurenine
Step 1 of 1: kynureninase (EC 3.7.1.3). Genes: kynU (GRI75_00030, A0A6I4UQZ1)
  L-kynurenine + H2O = anthranilate + L-alanine + H(+) [RHEA:16813]
  3-hydroxy-L-kynurenine + H2O = 3-hydroxyanthranilate + L-alanine + H(+) [RHEA:25143]
